Pathway: Hippo signaling pathway - multiple species - Bombus bifarius (two-form bumblebee)
KEGG pathway bbif04392
Organism: Bombus bifarius (two-form bumblebee) (Eukaryotes > Animals > Insects > Hymenoptera)
Projected from a reference pathway through KEGG orthologs, so not all of it need apply to this organism.
Class: Environmental Information Processing > Signal transduction

Interactions and regulation (reference wiring, genes placed by orthology):
- Key: -> activation, -| inhibition, => induced expression, =| repressed expression, --- binding, -+- dissociation, ..> indirect effect, -/- lost interaction, ... state change.
- ds -> the complex of kibra + Mer (indirect effect)
- ft -> the complex of kibra + Mer (indirect effect)
- 117204493 [CSNK1E] -> the complex of kibra + Mer (indirect effect)
- kibra -> the complex of 117207597 [SAV1] + hpo (indirect effect)
- Rassf -| hpo
- hpo -> wts; mats (phosphorylation)
- wts -| yki (phosphorylation)
- jub -| 117207597 [SAV1]; wts
- yki --- scalloped
- ds -> the complex of kibra + Mer + 117214868 [EX] (indirect effect)
- ft -> the complex of kibra + Mer + 117214868 [EX] (indirect effect)
- 117204493 [CSNK1E] -> the complex of kibra + Mer + 117214868 [EX] (indirect effect)
- kibra -> the complex of 117207597 [SAV1] + hpo (indirect effect)
- wts -| yki
- Pak3 -> scalloped (indirect effect)

Genes:
- Pak3 (117211861): serine/threonine-protein kinase PAK 1 [K04409; EC 2.7.11.1]
- hpo (117214202): serine/threonine kinase 3 [K04412]
- mats (117210296): MOB kinase activator 1 [K06685]
- wts (117208753): serine/threonine-protein kinase Warts-like [K08791; EC 2.7.11.1]
- 117204493: casein kinase I-like isoform X1 [K08960; EC 2.7.11.1]
- scalloped (117215669): transcriptional enhancer factor [K09448]
- Rassf (117204101): Ras association domain-containing protein 2/4 [K09851]
- ds (117212312): protocadherin-16/23 [K16507]
- ft (117211519): protocadherin Fat 4 [K16669]
- jub (117216375): LIM domain-containing protein jub [K16682]
- 117214868: protein expanded [K16683]
- Mer (117214505): merlin [K16684]
- kibra (117216990): protein KIBRA [K16685]
- 117207597: scaffold protein salvador [K16686]
- yki (117214194): transcriptional coactivator YAP1 [K16687]
